Photosynthesis > photophosphorylation > chlororespiration > NADH dehydrogenase-like (NDH) complex > subcomplex B > component PnsB4/NDF6
Oryza sativa Kitaake, MapMan bin assignment (PLAZA 5.0)

Identifier: 1.1.8.1.3.4
Parent bin: Photosynthesis > photophosphorylation > chlororespiration > NADH dehydrogenase-like (NDH) complex > subcomplex B

Genes assigned to this bin (1):
- OsKitaake02g330800
